Pyridoxine 5'-phosphate biosynthesis in Caenorhabditis remanei

Class: Cofactor biosynthesis. Proteins placed by automatic annotation (unreviewed entries).

Sub-pathway: pyridoxine 5'-phosphate from D-erythrose 4-phosphate
Step 3 of 5: phosphoserine transaminase (EC 2.6.1.52). Genes: CRE_03904 (E3LXR9)
  O-phospho-L-serine + 2-oxoglutarate = 3-phosphooxypyruvate + L-glutamate [RHEA:14329]
Step 3 of 5: phosphoserine transaminase (EC 2.6.1.52). Genes: FL82_16122 (A0A260ZBB2)
  O-phospho-L-serine + 2-oxoglutarate = 3-phosphooxypyruvate + L-glutamate [RHEA:14329]
  4-(phosphooxy)-L-threonine + 2-oxoglutarate = (R)-3-hydroxy-2-oxo-4-phosphooxybutanoate + L-glutamate [RHEA:16573]
Step 3 of 5: phosphoserine transaminase (EC 2.6.1.52). Genes: CRE_20778 (E3MFI4), FL82_07762 (A0A261AQC5)
  4-(phosphooxy)-L-threonine + 2-oxoglutarate = (R)-3-hydroxy-2-oxo-4-phosphooxybutanoate + L-glutamate [RHEA:16573]
  O-phospho-L-serine + 2-oxoglutarate = 3-phosphooxypyruvate + L-glutamate [RHEA:14329]
